Organism: Pseudomassariella vexata. Proteins placed by automatic annotation (unreviewed entries).

Member: very-long-chain (3R)-3-hydroxyacyl-CoA dehydratase (EC 4.2.1.134). Genes: BCR38DRAFT_453366 (A0A1Y2D6G3), BCR38DRAFT_445530 (A0A1Y2DIK3)
  a very-long-chain (3R)-3-hydroxyacyl-CoA = a very-long-chain (2E)-enoyl-CoA + H2O [RHEA:45812]
Member: very-long-chain 3-oxoacyl-CoA reductase (EC 1.1.1.330). Genes: BCR38DRAFT_489674 (A0A1Y2DG71)
  a very-long-chain (3R)-3-hydroxyacyl-CoA + NADP(+) = a very-long-chain 3-oxoacyl-CoA + NADPH + H(+) [RHEA:48680]

Pathway: fatty acid biosynthesis (lipid metabolism) in Pseudomassariella vexata.
